# Phenylalanine, tyrosine and tryptophan biosynthesis - Spirosoma sp. KCTC 42546
KEGG pathway spik00400
Organism: Spirosoma sp. KCTC 42546 (Prokaryotes > Bacteria > Bacteroidota > Spirosoma)
Genes are placed on KEGG's reference pathway by orthology. The organism may not use every step.
Class: Metabolism > Amino acid metabolism

Tryptophan biosynthesis, chorismate => tryptophan (module M00023, complete in this genome)
(1) Chorismate => Anthranilate. Chorismate + Ammonia <=> Anthranilate + Pyruvate + H2O (R00985, EC 4.1.3.27). Catalysed by anthranilate synthase component I: EXU85_35015; anthranilate synthase component II: EXU85_09195, EXU85_35010. Alternatively: Chorismate + L-Glutamine <=> Anthranilate + Pyruvate + L-Glutamate (R00986, EC 4.1.3.27). Catalysed by anthranilate synthase component I: EXU85_35015; anthranilate synthase component II: EXU85_09195, EXU85_35010.
(2) Anthranilate <=> N-(5-Phospho-D-ribosyl)anthranilate. N-(5-Phospho-D-ribosyl)anthranilate + Diphosphate <=> Anthranilate + 5-Phospho-alpha-D-ribose 1-diphosphate (R01073, EC 2.4.2.18). Catalysed by anthranilate phosphoribosyltransferase: trpD (EXU85_35000).
(3) N-(5-Phospho-D-ribosyl)anthranilate <=> 1-(2-Carboxyphenylamino)-1-deoxy-D-ribulose 5-phosphate (R03509, EC 5.3.1.24). Catalysed by phosphoribosylanthranilate isomerase: EXU85_34990, EXU85_28065, EXU85_10860.
(4) 1-(2-Carboxyphenylamino)-1-deoxy-D-ribulose 5-phosphate <=> Indoleglycerol phosphate. 1-(2-Carboxyphenylamino)-1-deoxy-D-ribulose 5-phosphate <=> Indoleglycerol phosphate + CO2 + H2O (R03508, EC 4.1.1.48). Catalysed by indole-3-glycerol phosphate synthase: trpC (EXU85_34995).
(5) Indoleglycerol phosphate <=> L-Tryptophan. L-Serine + Indoleglycerol phosphate <=> L-Tryptophan + D-Glyceraldehyde 3-phosphate + H2O (R02722, EC 4.2.1.20). Catalysed by tryptophan synthase alpha chain: EXU85_34970; tryptophan synthase beta chain: trpB (EXU85_34975).

Shikimate pathway, phosphoenolpyruvate + erythrose-4P => chorismate (module M00022, partly present)
(1) Phosphoenolpyruvate + D-Erythrose 4-phosphate => 2-Dehydro-3-deoxy-D-arabino-heptonate 7-phosphate. Reaction R01826. No gene is listed for this step.
(2) 2-Dehydro-3-deoxy-D-arabino-heptonate 7-phosphate => 3-Dehydroquinate. 2-Dehydro-3-deoxy-D-arabino-heptonate 7-phosphate <=> 3-Dehydroquinate + Orthophosphate (R03083, EC 4.2.3.4). Catalysed by 3-dehydroquinate synthase: EXU85_29475, aroB (EXU85_26905).
(3) 3-Dehydroquinate <=> 3-Dehydroshikimate. 3-Dehydroquinate <=> 3-Dehydroshikimate + H2O (R03084, EC 4.2.1.10). Catalysed by 3-dehydroquinate dehydratase II: aroQ (EXU85_18495).
(4) 3-Dehydroshikimate <=> Shikimate. Reaction R02413. No gene is listed for this step.
(5) Shikimate => Shikimate 3-phosphate. ATP + Shikimate <=> ADP + Shikimate 3-phosphate (R02412, EC 2.7.1.71). Catalysed by shikimate kinase: EXU85_17080.
(6) Shikimate 3-phosphate <=> 5-O-(1-Carboxyvinyl)-3-phosphoshikimate. Phosphoenolpyruvate + Shikimate 3-phosphate <=> Orthophosphate + 5-O-(1-Carboxyvinyl)-3-phosphoshikimate (R03460, EC 2.5.1.19). Catalysed by 3-phosphoshikimate 1-carboxyvinyltransferase: EXU85_09915.
(7) 5-O-(1-Carboxyvinyl)-3-phosphoshikimate => Chorismate. 5-O-(1-Carboxyvinyl)-3-phosphoshikimate <=> Chorismate + Orthophosphate (R01714, EC 4.2.3.5). Catalysed by chorismate synthase: aroC (EXU85_33620).

Phenylalanine biosynthesis, chorismate => phenylpyruvate => phenylalanine (module M00024, partly present)
(1) Chorismate <=> Prephenate (R01715, EC 5.4.99.5). Catalysed by chorismate mutase: EXU85_01555; chorismate mutase / prephenate dehydratase: pheA (EXU85_13830).
(2) Prephenate => Phenylpyruvate. Prephenate <=> Phenylpyruvate + H2O + CO2 (R01373, EC 4.2.1.51). Catalysed by chorismate mutase / prephenate dehydratase: pheA.
(3) Phenylpyruvate <=> L-Phenylalanine. L-Phenylalanine + 2-Oxoglutarate <=> Phenylpyruvate + L-Glutamate (R00694, EC 2.6.1.1, 2.6.1.9). Catalysed by aspartate aminotransferase: EXU85_05610; histidinol-phosphate aminotransferase: EXU85_32180, EXU85_26950, hisC (EXU85_17650).

Tyrosine biosynthesis, chorismate => HPP => tyrosine (module M00025, partly present)
(1) Chorismate <=> Prephenate. Reaction R01715 (EXU85_01555, pheA), as in step 1 of module M00024.
(2) Prephenate <=> 3-(4-Hydroxyphenyl)pyruvate. Prephenate + NAD+ <=> 3-(4-Hydroxyphenyl)pyruvate + CO2 + NADH + H+ (R01728, EC 1.3.1.12). Catalysed by prephenate dehydrogenase: EXU85_33155.
(3) 3-(4-Hydroxyphenyl)pyruvate <=> L-Tyrosine. L-Tyrosine + 2-Oxoglutarate <=> 3-(4-Hydroxyphenyl)pyruvate + L-Glutamate (R00734, EC 2.6.1.1, 2.6.1.9). Catalysed by aspartate aminotransferase: EXU85_05610; histidinol-phosphate aminotransferase: EXU85_32180, EXU85_26950, hisC.

Further reactions
- L-Arogenate => L-Phenylalanine. L-Arogenate <=> L-Phenylalanine + H2O + CO2 (R00691, EC 4.2.1.51). Catalysed by chorismate mutase / prephenate dehydratase: pheA.
- Indoleglycerol phosphate <=> Indole. Indoleglycerol phosphate <=> Indole + D-Glyceraldehyde 3-phosphate (R02340, EC 4.2.1.20). Catalysed by tryptophan synthase alpha chain: EXU85_34970; tryptophan synthase beta chain: trpB.
- Indole => L-Tryptophan. L-Serine + Indole <=> L-Tryptophan + H2O (R00674, EC 4.2.1.20). Catalysed by tryptophan synthase alpha chain: EXU85_34970; tryptophan synthase beta chain: trpB.
- L-Phenylalanine => L-Tyrosine. Tetrahydrobiopterin + L-Phenylalanine + Oxygen <=> Dihydrobiopterin + L-Tyrosine + H2O (R01795, EC 1.14.16.1). Catalysed by phenylalanine-4-hydroxylase: phhA (EXU85_06375).

Compounds on the reference map, across all species
Phosphoenolpyruvate; L-Tryptophan; L-Phenylalanine; L-Tyrosine; Anthranilate; 5-Phospho-alpha-D-ribose 1-diphosphate; Phenylpyruvate; 3,4-Dihydroxybenzoate; Chorismate; Prephenate; D-Erythrose 4-phosphate; Quinate; D-Fructose 1,6-bisphosphate; L-Aspartate 4-semialdehyde; Indole; Shikimate; 3-Hydroxybenzoate; L-Arogenate; 3-Dehydroquinate; D-Fructose 1-phosphate; 3-(4-Hydroxyphenyl)pyruvate; 5-O-(1-Carboxyvinyl)-3-phosphoshikimate; 1-(2-Carboxyphenylamino)-1-deoxy-D-ribulose 5-phosphate; 3-Dehydroshikimate; Shikimate 3-phosphate; Indoleglycerol phosphate; N-(5-Phospho-D-ribosyl)anthranilate; 2-Dehydro-3-deoxy-D-arabino-heptonate 7-phosphate; 6-Deoxy-5-ketofructose 1-phosphate; 2-Amino-3,7-dideoxy-D-threo-hept-6-ulosonic acid; L-Homophenylalanine; 2-Oxo-4-phenylbutyric acid; 2-Benzylmalic acid; 3-Benzylmalic acid; (4R,5R)-4,5-Dihydroxycyclohexa-1(6),2-diene-1-carboxylate

Modules complete in this genome
- Tryptophan biosynthesis, chorismate => tryptophan (M00023)

Related pathways
- Glycolysis / Gluconeogenesis; Pentose phosphate pathway; Ubiquinone and other terpenoid-quinone biosynthesis; Tyrosine metabolism; Phenylalanine metabolism; Benzoate degradation; Tryptophan metabolism; Carbon fixation by Calvin cycle; Folate biosynthesis
